Cell Envelope Biosynthesis in Mannheimia haemolytica M42548
Subsystem of EMBL GEMs Mannheimia haemolytica M42548, a genome-scale metabolic model of Mannheimia haemolytica M42548. It holds 119 reactions and 35 genes.
The model file names no subsystems; reactions are grouped by the subsystem or pathway that their identifiers have in BiGG, VMH, KEGG or MetaCyc, so a group may be only a fragment of its pathway.

1. 3-oxoacyl-[acyl-carrier-protein] reductase (n-C4:0), EC 1.1.1.100
   Acetoacetyl-ACP + H+ + Nicotinamide adenine dinucleotide phosphate - reduced <-> (3R)-3-Hydroxyacyl-[acyl-carrier protein] + Nicotinamide adenine dinucleotide phosphate  (cytosol)
   Genes: fabG [WP_006250315_1]

2. 3-hydroxyacyl-[acyl-carrier-protein] dehydratase (n-C4:0), EC 4.2.1.58
   (3R)-3-Hydroxyacyl-[acyl-carrier protein] -> But-2-enoyl-[acyl-carrier protein] + H2O  (cytosol)
   Genes: fabZ [WP_006248428_1] or fabA [WP_006248767_1]

3. Enoyl-[acyl-carrier-protein] reductase (NADH) (n-C4:0), EC 2.3.1.-
   But-2-enoyl-[acyl-carrier protein] + H+ + Nicotinamide adenine dinucleotide - reduced -> Butyryl-ACP (n-C4:0ACP) + Nicotinamide adenine dinucleotide  (cytosol)
   Genes: CKG22_RS06700 [WP_006248147_1] or CKG22_RS08295 [WP_006249438_1]

4. 3-oxoacyl-[acyl-carrier-protein] synthase (n-C6:0), EC 2.3.1.86
   Butyryl-ACP (n-C4:0ACP) + H+ + Malonyl-[acyl-carrier protein] -> 3-Oxohexanoyl-[acyl-carrier protein] + Acyl carrier protein + CO2  (cytosol)
   Genes: fabB [WP_006247997_1] or CKG22_RS01125 [WP_006248750_1] or CKG22_RS01115 [WP_006248751_1]

5. 3-oxoacyl-[acyl-carrier-protein] reductase (n-C6:0), EC 2.3.1.86
   3-Oxohexanoyl-[acyl-carrier protein] + H+ + Nicotinamide adenine dinucleotide phosphate - reduced <-> (R)-3-Hydroxyhexanoyl-[acyl-carrier protein] + Nicotinamide adenine dinucleotide phosphate  (cytosol)
   Genes: fabG [WP_006250315_1]

6. 3-hydroxyacyl-[acyl-carrier-protein] dehydratase (n-C6:0), EC 4.2.1.59
   (R)-3-Hydroxyhexanoyl-[acyl-carrier protein] -> H2O + Trans-Hex-2-enoyl-[acyl-carrier protein]  (cytosol)
   Genes: fabZ [WP_006248428_1] or fabA [WP_006248767_1]

7. Enoyl-[acyl-carrier-protein] reductase (NADH) (n-C6:0), EC 2.3.1.-
   H+ + Nicotinamide adenine dinucleotide - reduced + Trans-Hex-2-enoyl-[acyl-carrier protein] -> Hexanoyl-ACP (n-C6:0ACP) + Nicotinamide adenine dinucleotide  (cytosol)
   Genes: CKG22_RS06700 [WP_006248147_1] or CKG22_RS08295 [WP_006249438_1]

8. 3-oxoacyl-[acyl-carrier-protein] synthase (n-C8:0), EC 2.3.1.86
   H+ + Hexanoyl-ACP (n-C6:0ACP) + Malonyl-[acyl-carrier protein] -> 3-Oxooctanoyl-[acyl-carrier protein] + Acyl carrier protein + CO2  (cytosol)
   Genes: fabB [WP_006247997_1] or CKG22_RS01125 [WP_006248750_1] or CKG22_RS01115 [WP_006248751_1]

9. 3-oxoacyl-[acyl-carrier-protein] reductase (n-C8:0), EC 2.3.1.86
   3-Oxooctanoyl-[acyl-carrier protein] + H+ + Nicotinamide adenine dinucleotide phosphate - reduced <-> (R)-3-Hydroxyoctanoyl-[acyl-carrier protein] + Nicotinamide adenine dinucleotide phosphate  (cytosol)
   Genes: fabG [WP_006250315_1]

10. 3-hydroxyacyl-[acyl-carrier-protein] dehydratase (n-C8:0), EC 4.2.1.59
   (R)-3-Hydroxyoctanoyl-[acyl-carrier protein] -> H2O + Trans-Oct-2-enoyl-[acyl-carrier protein]  (cytosol)
   Genes: fabZ [WP_006248428_1] or fabA [WP_006248767_1]

11. Enoyl-[acyl-carrier-protein] reductase (NADH) (n-C8:0), EC 2.3.1.-
   H+ + Nicotinamide adenine dinucleotide - reduced + Trans-Oct-2-enoyl-[acyl-carrier protein] -> Nicotinamide adenine dinucleotide + Octanoyl-ACP (n-C8:0ACP)  (cytosol)
   Genes: CKG22_RS06700 [WP_006248147_1] or CKG22_RS08295 [WP_006249438_1]

12. 3-oxoacyl-[acyl-carrier-protein] synthase (n-C10:0), EC 2.3.1.86
   H+ + Malonyl-[acyl-carrier protein] + Octanoyl-ACP (n-C8:0ACP) -> 3-Oxodecanoyl-[acyl-carrier protein] + Acyl carrier protein + CO2  (cytosol)
   Genes: fabB [WP_006247997_1] or CKG22_RS01125 [WP_006248750_1] or CKG22_RS01115 [WP_006248751_1]

13. 3-oxoacyl-[acyl-carrier-protein] reductase (n-C10:0), EC 2.3.1.86
   3-Oxodecanoyl-[acyl-carrier protein] + H+ + Nicotinamide adenine dinucleotide phosphate - reduced <-> (R)-3-Hydroxydecanoyl-[acyl-carrier protein] + Nicotinamide adenine dinucleotide phosphate  (cytosol)
   Genes: fabG [WP_006250315_1]

14. 3-hydroxyacyl-[acyl-carrier-protein] dehydratase (n-C10:0), EC 4.2.1.59
   (R)-3-Hydroxydecanoyl-[acyl-carrier protein] -> H2O + Trans-Dec-2-enoyl-[acyl-carrier protein]  (cytosol)
   Genes: fabZ [WP_006248428_1] or fabA [WP_006248767_1]

15. Enoyl-[acyl-carrier-protein] reductase (NADH) (n-C10:0), EC 2.3.1.-
   H+ + Nicotinamide adenine dinucleotide - reduced + Trans-Dec-2-enoyl-[acyl-carrier protein] -> Decanoyl-ACP (n-C10:0ACP) + Nicotinamide adenine dinucleotide  (cytosol)
   Genes: CKG22_RS06700 [WP_006248147_1] or CKG22_RS08295 [WP_006249438_1]

16. 3-oxoacyl-[acyl-carrier-protein] synthase (n-C12:0), EC 2.3.1.86
   Decanoyl-ACP (n-C10:0ACP) + H+ + Malonyl-[acyl-carrier protein] -> 3-Oxododecanoyl-[acyl-carrier protein] + Acyl carrier protein + CO2  (cytosol)
   Genes: fabB [WP_006247997_1] or CKG22_RS01125 [WP_006248750_1] or CKG22_RS01115 [WP_006248751_1]

17. 3-oxoacyl-[acyl-carrier-protein] reductase (n-C12:0), EC 2.3.1.86
   3-Oxododecanoyl-[acyl-carrier protein] + H+ + Nicotinamide adenine dinucleotide phosphate - reduced <-> (R)-3-Hydroxydodecanoyl-[acyl-carrier protein] + Nicotinamide adenine dinucleotide phosphate  (cytosol)
   Genes: fabG [WP_006250315_1]

18. 3-hydroxyacyl-[acyl-carrier-protein] dehydratase (n-C12:0), EC 4.2.1.59
   (R)-3-Hydroxydodecanoyl-[acyl-carrier protein] -> H2O + Trans-Dodec-2-enoyl-[acyl-carrier protein]  (cytosol)
   Genes: fabZ [WP_006248428_1] or fabA [WP_006248767_1]

19. Enoyl-[acyl-carrier-protein] reductase (NADH) (n-C12:0), EC 2.3.1.-
   H+ + Nicotinamide adenine dinucleotide - reduced + Trans-Dodec-2-enoyl-[acyl-carrier protein] -> Dodecanoyl-ACP (n-C12:0ACP) + Nicotinamide adenine dinucleotide  (cytosol)
   Genes: CKG22_RS06700 [WP_006248147_1] or CKG22_RS08295 [WP_006249438_1]

20. 3-oxoacyl-[acyl-carrier-protein] synthase (n-C14:0), EC 2.3.1.86
   Dodecanoyl-ACP (n-C12:0ACP) + H+ + Malonyl-[acyl-carrier protein] -> 3-Oxotetradecanoyl-[acyl-carrier protein] + Acyl carrier protein + CO2  (cytosol)
   Genes: fabB [WP_006247997_1] or CKG22_RS01125 [WP_006248750_1] or CKG22_RS01115 [WP_006248751_1]

21. 3-oxoacyl-[acyl-carrier-protein] reductase (n-C14:0), EC 2.3.1.86
   3-Oxotetradecanoyl-[acyl-carrier protein] + H+ + Nicotinamide adenine dinucleotide phosphate - reduced <-> (R)-3-Hydroxytetradecanoyl-[acyl-carrier protein] + Nicotinamide adenine dinucleotide phosphate  (cytosol)
   Genes: fabG [WP_006250315_1]

22. 3-hydroxyacyl-[acyl-carrier-protein] dehydratase (n-C14:0), EC 4.2.1.59
   (R)-3-Hydroxytetradecanoyl-[acyl-carrier protein] -> H2O + Trans-Tetradec-2-enoyl-[acyl-carrier protein]  (cytosol)
   Genes: fabZ [WP_006248428_1] or fabA [WP_006248767_1]

23. Enoyl-[acyl-carrier-protein] reductase (NADH) (n-C14:0), EC 2.3.1.-
   H+ + Nicotinamide adenine dinucleotide - reduced + Trans-Tetradec-2-enoyl-[acyl-carrier protein] -> Myristoyl-ACP (n-C14:0ACP) + Nicotinamide adenine dinucleotide  (cytosol)
   Genes: CKG22_RS06700 [WP_006248147_1] or CKG22_RS08295 [WP_006249438_1]

24. 3-oxoacyl-[acyl-carrier-protein] synthase (n-C16:0), EC 2.3.1.86
   H+ + Malonyl-[acyl-carrier protein] + Myristoyl-ACP (n-C14:0ACP) -> 3-Oxohexadecanoyl-[acyl-carrier protein] + Acyl carrier protein + CO2  (cytosol)
   Genes: fabB [WP_006247997_1] or CKG22_RS01125 [WP_006248750_1] or CKG22_RS01115 [WP_006248751_1]

25. 3-oxoacyl-[acyl-carrier-protein] reductase (n-C16:0), EC 2.3.1.86
   3-Oxohexadecanoyl-[acyl-carrier protein] + H+ + Nicotinamide adenine dinucleotide phosphate - reduced <-> R-3-hydroxypalmitoyl-[acyl-carrier protein] + Nicotinamide adenine dinucleotide phosphate  (cytosol)
   Genes: fabG [WP_006250315_1]

26. 3-hydroxyacyl-[acyl-carrier-protein] dehydratase (n-C16:0), EC 4.2.1.59
   R-3-hydroxypalmitoyl-[acyl-carrier protein] -> H2O + Trans-Hexadec-2-enoyl-[acyl-carrier protein]  (cytosol)
   Genes: fabZ [WP_006248428_1] or fabA [WP_006248767_1]

27. Enoyl-[acyl-carrier-protein] reductase (NADH) (n-C16:0), EC 1.3.1.9
   H+ + Nicotinamide adenine dinucleotide - reduced + Trans-Hexadec-2-enoyl-[acyl-carrier protein] -> Nicotinamide adenine dinucleotide + Palmitoyl-ACP (n-C16:0ACP)  (cytosol)
   Genes: CKG22_RS06700 [WP_006248147_1] or CKG22_RS08295 [WP_006249438_1]

28. 3-oxoacyl-[acyl-carrier-protein] synthase (n-C18:0), EC 2.3.1.41
   H+ + Malonyl-[acyl-carrier protein] + Palmitoyl-ACP (n-C16:0ACP) -> 3-Oxooctadecanoyl-[acyl-carrier protein] + Acyl carrier protein + CO2  (cytosol)
   Genes: fabB [WP_006247997_1] or CKG22_RS01125 [WP_006248750_1] or CKG22_RS01115 [WP_006248751_1]

29. 3-oxoacyl-[acyl-carrier-protein] reductase (n-C18:0), EC 1.1.1.100
   3-Oxooctadecanoyl-[acyl-carrier protein] + H+ + Nicotinamide adenine dinucleotide phosphate - reduced <-> (R)-3-Hydroxyoctadecanoyl-[acyl-carrier protein] + Nicotinamide adenine dinucleotide phosphate  (cytosol)
   Genes: fabG [WP_006250315_1]

30. 3-hydroxyacyl-[acyl-carrier-protein] dehydratase (n-C18:0), EC 4.2.1.61
   (R)-3-Hydroxyoctadecanoyl-[acyl-carrier protein] -> H2O + Trans-octadec-2-enoyl-[acyl-carrier protein]  (cytosol)
   Genes: fabZ [WP_006248428_1] or fabA [WP_006248767_1]

31. Enoyl-[acyl-carrier-protein] reductase (NADH) (n-C18:0), EC 1.3.1.9
   H+ + Nicotinamide adenine dinucleotide - reduced + Trans-octadec-2-enoyl-[acyl-carrier protein] -> Nicotinamide adenine dinucleotide + Octadecanoyl-ACP (n-C18:0ACP)  (cytosol)
   Genes: CKG22_RS06700 [WP_006248147_1] or CKG22_RS08295 [WP_006249438_1]

32. Enoyl-[acyl-carrier-protein] reductase (NADPH) (n-C18:0), EC 1.3.1.10
   H+ + Nicotinamide adenine dinucleotide phosphate - reduced + Trans-octadec-2-enoyl-[acyl-carrier protein] -> Nicotinamide adenine dinucleotide phosphate + Octadecanoyl-ACP (n-C18:0ACP)  (cytosol)
   Genes: CKG22_RS06700 [WP_006248147_1]

33. Acyl-[acyl-carrier-protein] synthetase (n-C14:0), EC 6.2.1.20
   Acyl carrier protein + ATP + Tetradecanoate (n-C14:0) -> AMP + Myristoyl-ACP (n-C14:0ACP) + Diphosphate  (cytosol)

34. Acyl-[acyl-carrier-protein] synthetase  (n-C14:1), EC 6.2.1.20
   Acyl carrier protein + ATP + Tetradecenoate (n-C14:1) -> AMP + Diphosphate + Cis-tetradec-7-enoyl-[acyl-carrier protein] (n-C14:1)  (cytosol)

35. 3-oxoacyl-[acyl-carrier-protein] synthase (n-C16:1), EC 2.3.1.41
   H+ + Malonyl-[acyl-carrier protein] + Cis-tetradec-7-enoyl-[acyl-carrier protein] (n-C14:1) -> 3-oxo-cis-palm-9-eoyl-[acyl-carrier protein] + Acyl carrier protein + CO2  (cytosol)
   Genes: fabB [WP_006247997_1] or CKG22_RS01125 [WP_006248750_1] or CKG22_RS01115 [WP_006248751_1]

36. 3-oxoacyl-[acyl-carrier-protein] reductase (n-C16:1), EC 1.1.1.100
   3-oxo-cis-palm-9-eoyl-[acyl-carrier protein] + H+ + Nicotinamide adenine dinucleotide phosphate - reduced -> (R)-3-hydroxy-cis-palm-9-eoyl-[acyl-carrier protein] + Nicotinamide adenine dinucleotide phosphate  (cytosol)
   Genes: fabG [WP_006250315_1]

37. 3-hydroxyacyl-[acyl-carrier-protein] dehydratase (n-C16:1), EC 4.2.1.61
   (R)-3-hydroxy-cis-palm-9-eoyl-[acyl-carrier protein] -> H2O + Trans-3-cis-9-palmitoleoyl-[acyl-carrier protein]  (cytosol)
   Genes: fabZ [WP_006248428_1] or fabA [WP_006248767_1]

38. Enoyl-[acyl-carrier-protein] reductase (NADH) (n-C16:1), EC 1.3.1.9
   H+ + Nicotinamide adenine dinucleotide - reduced + Trans-3-cis-9-palmitoleoyl-[acyl-carrier protein] -> Cis-hexadec-9-enoyl-[acyl-carrier protein] (n-C16:1) + Nicotinamide adenine dinucleotide  (cytosol)
   Genes: CKG22_RS06700 [WP_006248147_1] or CKG22_RS08295 [WP_006249438_1]

39. 3-oxoacyl-[acyl-carrier-protein] synthase (n-C18:1), EC 2.3.1.179
   H+ + Cis-hexadec-9-enoyl-[acyl-carrier protein] (n-C16:1) + Malonyl-[acyl-carrier protein] -> 3-oxo-cis-vacc-11-enoyl-[acyl-carrier protein] + Acyl carrier protein + CO2  (cytosol)
   Genes: fabB [WP_006247997_1] or CKG22_RS01125 [WP_006248750_1] or CKG22_RS01115 [WP_006248751_1]

40. 3-oxoacyl-[acyl-carrier-protein] reductase (n-C18:1), EC 1.1.1.100
   3-oxo-cis-vacc-11-enoyl-[acyl-carrier protein] + H+ + Nicotinamide adenine dinucleotide phosphate - reduced -> (R)-3-hydroxy-cis-vacc-11-enoyl-[acyl-carrier protein] + Nicotinamide adenine dinucleotide phosphate  (cytosol)
   Genes: fabG [WP_006250315_1]

41. 3-hydroxyacyl-[acyl-carrier-protein] dehydratase (n-C18:1), EC 4.2.1.61
   (R)-3-hydroxy-cis-vacc-11-enoyl-[acyl-carrier protein] -> H2O + Trans-3-cis-11-vacceoyl-[acyl-carrier protein]  (cytosol)
   Genes: fabZ [WP_006248428_1] or fabA [WP_006248767_1]

42. Enoyl-[acyl-carrier-protein] reductase (NADH) (n-C18:1), EC 1.3.1.9
   H+ + Nicotinamide adenine dinucleotide - reduced + Trans-3-cis-11-vacceoyl-[acyl-carrier protein] -> Nicotinamide adenine dinucleotide + Cis-octadec-11-enoyl-[acyl-carrier protein] (n-C18:1)  (cytosol)
   Genes: CKG22_RS06700 [WP_006248147_1] or CKG22_RS08295 [WP_006249438_1]

43. Enoyl-[acyl-carrier-protein] reductase (NADPH) (n-C18:1), EC 1.3.1.10
   H+ + Nicotinamide adenine dinucleotide phosphate - reduced + Trans-3-cis-11-vacceoyl-[acyl-carrier protein] -> Nicotinamide adenine dinucleotide phosphate + Cis-octadec-11-enoyl-[acyl-carrier protein] (n-C18:1)  (cytosol)
   Genes: CKG22_RS06700 [WP_006248147_1]

44. Acyl-[acyl-carrier-protein] synthetase  (n-C16:1)
   Acyl carrier protein + ATP + Hexadecenoate (n-C16:1) -> AMP + Cis-hexadec-9-enoyl-[acyl-carrier protein] (n-C16:1) + Diphosphate  (cytosol)

45. Acyl-[acyl-carrier-protein] synthetase  (n-C12:0), EC 6.2.1.
   Acyl carrier protein + ATP + Dodecanoate (n-C12:0) -> AMP + Dodecanoyl-ACP (n-C12:0ACP) + Diphosphate  (cytosol)

46. Acyl-[acyl-carrier-protein] synthetase  (n-C10:0), EC 6.2.1.20
   Acyl carrier protein + ATP + Decanoate (n-C10:0) -> AMP + Decanoyl-ACP (n-C10:0ACP) + Diphosphate  (cytosol)

47. Enoyl-[acyl-carrier-protein] reductase (NADPH) (n-C16:1), EC 1.3.1.10
   H+ + Nicotinamide adenine dinucleotide phosphate - reduced + Trans-3-cis-9-palmitoleoyl-[acyl-carrier protein] -> Cis-hexadec-9-enoyl-[acyl-carrier protein] (n-C16:1) + Nicotinamide adenine dinucleotide phosphate  (cytosol)
   Genes: CKG22_RS06700 [WP_006248147_1]

48. Fatty-acyl-ACP hydrolase, EC 3.1.2.14
   H2O + Palmitoyl-ACP (n-C16:0ACP) -> Acyl carrier protein + H+ + Hexadecanoate (n-C16:0)  (cytosol)
   Genes: CKG22_RS00655 [WP_006248222_1]

49. Enoyl-[acyl-carrier-protein] reductase (NADPH) (n-C16:0), EC 1.3.1.10
   H+ + Nicotinamide adenine dinucleotide phosphate - reduced + Trans-Hexadec-2-enoyl-[acyl-carrier protein] -> Nicotinamide adenine dinucleotide phosphate + Palmitoyl-ACP (n-C16:0ACP)  (cytosol)
   Genes: CKG22_RS06700 [WP_006248147_1]

50. Enoyl-[acyl-carrier-protein] reductase (NADPH) (n-C14:0), EC 2.3.1.86
   H+ + Nicotinamide adenine dinucleotide phosphate - reduced + Trans-Tetradec-2-enoyl-[acyl-carrier protein] -> Myristoyl-ACP (n-C14:0ACP) + Nicotinamide adenine dinucleotide phosphate  (cytosol)
   Genes: CKG22_RS06700 [WP_006248147_1]

51. Enoyl-[acyl-carrier-protein] reductase (NADPH) (n-C12:0), EC 2.3.1.86
   H+ + Nicotinamide adenine dinucleotide phosphate - reduced + Trans-Dodec-2-enoyl-[acyl-carrier protein] -> Dodecanoyl-ACP (n-C12:0ACP) + Nicotinamide adenine dinucleotide phosphate  (cytosol)
   Genes: CKG22_RS06700 [WP_006248147_1]

52. Enoyl-[acyl-carrier-protein] reductase (NADPH) (n-C10:0), EC 2.3.1.86
   H+ + Nicotinamide adenine dinucleotide phosphate - reduced + Trans-Dec-2-enoyl-[acyl-carrier protein] -> Decanoyl-ACP (n-C10:0ACP) + Nicotinamide adenine dinucleotide phosphate  (cytosol)
   Genes: CKG22_RS06700 [WP_006248147_1]

53. Trans-2-decenoyl-ACP isomerase
   Trans-Dec-2-enoyl-[acyl-carrier protein] <-> Cis-dec-3-enoyl-[acyl-carrier protein] (n-C10:1)  (cytosol)
   Genes: fabA [WP_006248767_1]

54. 3-oxoacyl-[acyl-carrier-protein] synthase (n-C12:1), EC 2.3.1.41
   Cis-dec-3-enoyl-[acyl-carrier protein] (n-C10:1) + H+ + Malonyl-[acyl-carrier protein] -> 3-oxo-cis-dodec-5-enoyl-[acyl-carrier protein] + Acyl carrier protein + CO2  (cytosol)
   Genes: fabB [WP_006247997_1] or CKG22_RS01125 [WP_006248750_1] or CKG22_RS01115 [WP_006248751_1]

55. 3-oxoacyl-[acyl-carrier-protein] reductase (n-C12:1), EC 1.1.1.100
   3-oxo-cis-dodec-5-enoyl-[acyl-carrier protein] + H+ + Nicotinamide adenine dinucleotide phosphate - reduced -> (R)-3-hydroxy-cis-dodec-5-enoyl-[acyl-carrier protein] + Nicotinamide adenine dinucleotide phosphate  (cytosol)
   Genes: fabG [WP_006250315_1]

56. 3-hydroxyacyl-[acyl-carrier-protein] dehydratase (n-C12:1), EC 4.2.1.61
   (R)-3-hydroxy-cis-dodec-5-enoyl-[acyl-carrier protein] -> H2O + Trans-3-cis-5-dodecenoyl-[acyl-carrier protein]  (cytosol)
   Genes: fabZ [WP_006248428_1] or fabA [WP_006248767_1]

57. Enoyl-[acyl-carrier-protein] reductase (NADH) (n-C12:1), EC 1.3.1.9
   H+ + Nicotinamide adenine dinucleotide - reduced + Trans-3-cis-5-dodecenoyl-[acyl-carrier protein] -> Cis-dodec-5-enoyl-[acyl-carrier protein] (n-C12:1) + Nicotinamide adenine dinucleotide  (cytosol)
   Genes: CKG22_RS06700 [WP_006248147_1] or CKG22_RS08295 [WP_006249438_1]

58. 3-oxoacyl-[acyl-carrier-protein] synthase (n-C14:1), EC 2.3.1.41
   Cis-dodec-5-enoyl-[acyl-carrier protein] (n-C12:1) + H+ + Malonyl-[acyl-carrier protein] -> 3-oxo-cis-myristol-7-eoyl-[acyl-carrier protein] + Acyl carrier protein + CO2  (cytosol)
   Genes: fabB [WP_006247997_1] or CKG22_RS01125 [WP_006248750_1] or CKG22_RS01115 [WP_006248751_1]

59. 3-oxoacyl-[acyl-carrier-protein] reductase (n-C14:1), EC 1.1.1.100
   3-oxo-cis-myristol-7-eoyl-[acyl-carrier protein] + H+ + Nicotinamide adenine dinucleotide phosphate - reduced -> (R)-3-hydroxy-cis-myristol-7-eoyl-[acyl-carrier protein] + Nicotinamide adenine dinucleotide phosphate  (cytosol)
   Genes: fabG [WP_006250315_1]

60. 3-hydroxyacyl-[acyl-carrier-protein] dehydratase (n-C14:1), EC 4.2.1.61
   (R)-3-hydroxy-cis-myristol-7-eoyl-[acyl-carrier protein] -> H2O + Trans-3-cis-7-myristoleoyl-[acyl-carrier protein]  (cytosol)
   Genes: fabZ [WP_006248428_1] or fabA [WP_006248767_1]

61. Enoyl-[acyl-carrier-protein] reductase (NADH) (n-C14:1), EC 1.3.1.9
   H+ + Nicotinamide adenine dinucleotide - reduced + Trans-3-cis-7-myristoleoyl-[acyl-carrier protein] -> Nicotinamide adenine dinucleotide + Cis-tetradec-7-enoyl-[acyl-carrier protein] (n-C14:1)  (cytosol)
   Genes: CKG22_RS06700 [WP_006248147_1] or CKG22_RS08295 [WP_006249438_1]

62. Enoyl-[acyl-carrier-protein] reductase (NADPH) (n-C14:1), EC 1.3.1.10
   H+ + Nicotinamide adenine dinucleotide phosphate - reduced + Trans-3-cis-7-myristoleoyl-[acyl-carrier protein] -> Nicotinamide adenine dinucleotide phosphate + Cis-tetradec-7-enoyl-[acyl-carrier protein] (n-C14:1)  (cytosol)
   Genes: CKG22_RS06700 [WP_006248147_1]

63. Enoyl-[acyl-carrier-protein] reductase (NADPH) (n-C12:1), EC 1.3.1.10
   H+ + Nicotinamide adenine dinucleotide phosphate - reduced + Trans-3-cis-5-dodecenoyl-[acyl-carrier protein] -> Cis-dodec-5-enoyl-[acyl-carrier protein] (n-C12:1) + Nicotinamide adenine dinucleotide phosphate  (cytosol)
   Genes: CKG22_RS06700 [WP_006248147_1]

64. Fatty-acyl-ACP hydrolase, EC 3.1.2.21
   H2O + Octanoyl-ACP (n-C8:0ACP) -> Acyl carrier protein + H+ + Octanoate (n-C8:0)  (cytosol)
   Genes: CKG22_RS00655 [WP_006248222_1]

65. Enoyl-[acyl-carrier-protein] reductase (NADPH) (n-C8:0), EC 2.3.1.86
   H+ + Nicotinamide adenine dinucleotide phosphate - reduced + Trans-Oct-2-enoyl-[acyl-carrier protein] -> Nicotinamide adenine dinucleotide phosphate + Octanoyl-ACP (n-C8:0ACP)  (cytosol)
   Genes: CKG22_RS06700 [WP_006248147_1]

66. Enoyl-[acyl-carrier-protein] reductase (NADPH) (n-C6:0), EC 2.3.1.86
   H+ + Nicotinamide adenine dinucleotide phosphate - reduced + Trans-Hex-2-enoyl-[acyl-carrier protein] -> Hexanoyl-ACP (n-C6:0ACP) + Nicotinamide adenine dinucleotide phosphate  (cytosol)
   Genes: CKG22_RS06700 [WP_006248147_1]

67. Enoyl-[acyl-carrier-protein] reductase (NADPH) (n-C4:0), EC 2.3.1.86
   But-2-enoyl-[acyl-carrier protein] + H+ + Nicotinamide adenine dinucleotide phosphate - reduced -> Butyryl-ACP (n-C4:0ACP) + Nicotinamide adenine dinucleotide phosphate  (cytosol)
   Genes: CKG22_RS06700 [WP_006248147_1]

68. D-alanine-D-alanine ligase (reversible), EC 6.3.2.4
   2 D-Alanine + ATP <-> ADP + D-Alanyl-D-alanine + H+ + Phosphate  (cytosol)
   Genes: CKG22_RS02535 [WP_006249729_1]

69. UDP-N-acetylmuramoyl-L-alanyl-D-glutamyl-meso-2,6-diaminopimeloyl-D-alanyl-D-alanine synthetase, EC 6.3.2.10
   D-Alanyl-D-alanine + ATP + UDP-N-acetylmuramoyl-L-alanyl-D-gamma-glutamyl-meso-2,6-diaminopimelate -> ADP + H+ + Phosphate + UDP-N-acetylmuramoyl-L-alanyl-D-glutamyl-meso-2,6-diaminopimeloyl-D-alanyl-D-alanine  (cytosol)
   Genes: murF [WP_006249734_1]

70. Phospho-N-acetylmuramoyl-pentapeptide-transferase (meso-2,6-diaminopimelate), EC 2.7.8.13
   Undecaprenyl phosphate + UDP-N-acetylmuramoyl-L-alanyl-D-glutamyl-meso-2,6-diaminopimeloyl-D-alanyl-D-alanine -> Undecaprenyl-diphospho-N-acetylmuramoyl-L-alanyl-D-glutamyl-meso-2,6-diaminopimeloyl-D-alanyl-D-alanine + UMP  (cytosol)
   Genes: mraY [WP_006249733_1]

71. UDP-N-acetylglucosamine-N-acetylmuramyl-(pentapeptide)pyrophosphoryl-undecaprenol N-acetylglucosamine transferase, EC 2.4.1.227
   UDP-N-acetyl-D-glucosamine + Undecaprenyl-diphospho-N-acetylmuramoyl-L-alanyl-D-glutamyl-meso-2,6-diaminopimeloyl-D-alanyl-D-alanine -> H+ + Undecaprenyl-diphospho-N-acetylmuramoyl-(N-acetylglucosamine)-L-ala-D-glu-meso-2,6-diaminopimeloyl-D-ala-D-ala + UDP  (cytosol)
   Genes: murG [WP_006253759_1]

72. Ethanolamine ammonia-lyase, EC 4.3.1.7
   Ethanolamine -> Acetaldehyde + Ammonium  (cytosol)

73. Fatty-acid-CoA ligase (decanoate transport via vectoral Co-A coupling)
   ATP [cytosol] + Coenzyme A [cytosol] + Decanoate (n-C10:0) [periplasm] + H+ [periplasm] -> AMP [cytosol] + Decanoyl-CoA (n-C10:0CoA) [cytosol] + H+ [cytosol] + Diphosphate [cytosol]
   Genes: fadD [WP_006250207_1]

74. Fatty-acid-CoA thioesterase (decanoate), EC 3.1.2.2
   Decanoyl-CoA (n-C10:0CoA) + H2O -> Coenzyme A + Decanoate (n-C10:0) + H+  (cytosol)

75. Fatty-acid-CoA ligase (dodecanoate transport via vectoral Co-A coupling)
   ATP [cytosol] + Coenzyme A [cytosol] + Dodecanoate (n-C12:0) [periplasm] + H+ [periplasm] -> AMP [cytosol] + Dodecanoyl-CoA (n-C12:0CoA) [cytosol] + H+ [cytosol] + Diphosphate [cytosol]
   Genes: fadD [WP_006250207_1]

76. Fatty-acid-CoA thioesterase (dodecanoate), EC 3.1.2.2
   Dodecanoyl-CoA (n-C12:0CoA) + H2O -> Coenzyme A + Dodecanoate (n-C12:0) + H+  (cytosol)

77. Fatty-acid-CoA ligase (tetradecanoate transport via vectoral Co-A coupling)
   ATP [cytosol] + Coenzyme A [cytosol] + H+ [periplasm] + Tetradecanoate (n-C14:0) [periplasm] -> AMP [cytosol] + H+ [cytosol] + Diphosphate [cytosol] + Tetradecanoyl-CoA (n-C14:0CoA) [cytosol]
   Genes: fadD [WP_006250207_1]

78. Fatty-acid-CoA thioesterase (tetradecanoate), EC 3.1.2.2
   H2O + Tetradecanoyl-CoA (n-C14:0CoA) -> Coenzyme A + H+ + Tetradecanoate (n-C14:0)  (cytosol)
   Genes: yciA [WP_006248049_1]

79. Fatty-acid-CoA ligase (tetradecenoate transport via vectoral Co-A coupling)
   ATP [cytosol] + Coenzyme A [cytosol] + H+ [periplasm] + Tetradecenoate (n-C14:1) [periplasm] -> AMP [cytosol] + H+ [cytosol] + Diphosphate [cytosol] + Tetradecenoyl-CoA (n-C14:1CoA) [cytosol]
   Genes: fadD [WP_006250207_1]

80. Fatty-acid-CoA thioesterase (tetradecenoate)
   H2O + Tetradecenoyl-CoA (n-C14:1CoA) -> Coenzyme A + H+ + Tetradecenoate (n-C14:1)  (cytosol)

81. Fatty-acid-CoA ligase (hexadecanoate transport via vectoral Co-A coupling)
   ATP [cytosol] + Coenzyme A [cytosol] + H+ [periplasm] + Hexadecanoate (n-C16:0) [periplasm] -> AMP [cytosol] + H+ [cytosol] + Palmitoyl-CoA (n-C16:0CoA) [cytosol] + Diphosphate [cytosol]
   Genes: fadD [WP_006250207_1]

82. Fatty-acid-CoA thioesterase (hexadecanoate), EC 3.1.2.22
   H2O + Palmitoyl-CoA (n-C16:0CoA) -> Coenzyme A + H+ + Hexadecanoate (n-C16:0)  (cytosol)
   Genes: yciA [WP_006248049_1]

83. Fatty-acid-CoA ligase (hexadecenoate transport via vectoral Co-A coupling)
   ATP [cytosol] + Coenzyme A [cytosol] + H+ [periplasm] + Hexadecenoate (n-C16:1) [periplasm] -> AMP [cytosol] + H+ [cytosol] + Hexadecenoyl-CoA (n-C16:1CoA) [cytosol] + Diphosphate [cytosol]
   Genes: fadD [WP_006250207_1]

84. Fatty-acid-CoA thioesterase (hexadecenoate)
   H2O + Hexadecenoyl-CoA (n-C16:1CoA) -> Coenzyme A + H+ + Hexadecenoate (n-C16:1)  (cytosol)
   Genes: yciA [WP_006248049_1]

85. Fatty-acid-CoA ligase (octadecanoate transport via vectoral Co-A coupling)
   ATP [cytosol] + Coenzyme A [cytosol] + H+ [periplasm] + Octadecanoate (n-C18:0) [periplasm] -> AMP [cytosol] + H+ [cytosol] + Diphosphate [cytosol] + Stearoyl-CoA (n-C18:0CoA) [cytosol]
   Genes: fadD [WP_006250207_1]

86. Fatty-acid-CoA thioesterase (octadecanoate), EC 3.1.2.2
   H2O + Stearoyl-CoA (n-C18:0CoA) -> Coenzyme A + H+ + Octadecanoate (n-C18:0)  (cytosol)

87. Fatty-acid-CoA ligase (octadecenoate transport via vectoral Co-A coupling)
   ATP [cytosol] + Coenzyme A [cytosol] + H+ [periplasm] + Octadecenoate (n-C18:1) [periplasm] -> AMP [cytosol] + H+ [cytosol] + Octadecenoyl-CoA (n-C18:1CoA) [cytosol] + Diphosphate [cytosol]
   Genes: fadD [WP_006250207_1]

88. Fatty-acid-CoA thioesterase (octadecenoate)
   H2O + Octadecenoyl-CoA (n-C18:1CoA) -> Coenzyme A + H+ + Octadecenoate (n-C18:1)  (cytosol)

89. Fatty-acid-CoA ligase (hexanoate transport via vectoral Co-A coupling)
   ATP [cytosol] + Coenzyme A [cytosol] + H+ [periplasm] + Hexanoate (n-C6:0) [periplasm] -> AMP [cytosol] + H+ [cytosol] + Hexanoyl-CoA (n-C6:0CoA) [cytosol] + Diphosphate [cytosol]
   Genes: fadD [WP_006250207_1]

90. Fatty-acid-CoA thioesterase (hexanoate)
   H2O + Hexanoyl-CoA (n-C6:0CoA) -> Coenzyme A + H+ + Hexanoate (n-C6:0)  (cytosol)

91. Fatty-acid-CoA ligase (octanoate transport via vectoral Co-A coupling)
   ATP [cytosol] + Coenzyme A [cytosol] + H+ [periplasm] + Octanoate (n-C8:0) [periplasm] -> AMP [cytosol] + H+ [cytosol] + Octanoyl-CoA (n-C8:0CoA) [cytosol] + Diphosphate [cytosol]
   Genes: fadD [WP_006250207_1]

92. Fatty-acid-CoA thioesterase (octanoate)
   H2O + Octanoyl-CoA (n-C8:0CoA) -> Coenzyme A + H+ + Octanoate (n-C8:0)  (cytosol)

93. Glucosamine-1-phosphate N-acetyltransferase, EC 2.3.1.157
   Acetyl-CoA + D-Glucosamine 1-phosphate -> N-Acetyl-D-glucosamine 1-phosphate + Coenzyme A + H+  (cytosol)
   Genes: glmU [WP_006249463_1]

94. UDP-N-acetylglucosamine diphosphorylase, EC 2.7.7.23
   N-Acetyl-D-glucosamine 1-phosphate + H+ + UTP -> Diphosphate + UDP-N-acetyl-D-glucosamine  (cytosol)
   Genes: glmU [WP_006249463_1]

95. UDP-N-acetylglucosamine:undecaprenylphosphate N-acetylglucosamine -1-phosphate transferase
   UDP-N-acetyl-D-glucosamine + Undecaprenyl phosphate -> UMP + Undecaprenyl diphospho N-acetyl-glucosamine  (cytosol)
   Genes: wecA [WP_006248464_1]

96. UDP-N-acetyl-D-mannosaminuronic acid transferase, EC 2.4.1.180
   UDP-N-acetyl-D-mannosaminouronate + Undecaprenyl diphospho N-acetyl-glucosamine -> H+ + UDP + Undecaprenyl-diphospho-N-acetylglucosamine-N-acetylmannosaminuronate  (cytosol)
   Genes: wecG [WP_006248471_1]

97. DTDP-N-4-acetamido-4,6-dideoxy-D-galactose transferase, EC 2.4.1.325
   DTDP-4-acetamido-4,6-dideoxy-D-galactose + Undecaprenyl-diphospho-N-acetylglucosamine-N-acetylmannosaminuronate -> DTDP + H+ + Undecaprenyl-diphospho N-acetylglucosamine-N-acetylmannosaminuronate-N-acetamido-4,6-dideoxy-D-galactose  (cytosol)
   Genes: CKG22_RS01285 [WP_006248470_1] or WP_015586957.1

98. UDP-N-acetylglucosamine 2-epimerase, EC 5.1.3.14
   UDP-N-acetyl-D-glucosamine <-> UDP-N-acetyl-D-mannosamine  (cytosol)
   Genes: wecB [WP_006248279_1]

99. UDP-N-acetyl-D-mannosamine oxidoreductase, EC 1.1.1.336
   H2O + 2 Nicotinamide adenine dinucleotide + UDP-N-acetyl-D-mannosamine -> 3 H+ + 2 Nicotinamide adenine dinucleotide - reduced + UDP-N-acetyl-D-mannosaminouronate  (cytosol)
   Genes: wecC [WP_006248280_1]

100. UDP-N-acetylglucosamine 1-carboxyvinyltransferase, EC 2.5.1.7
   Phosphoenolpyruvate + UDP-N-acetyl-D-glucosamine -> Phosphate + UDP-N-acetyl-3-O-(1-carboxyvinyl)-D-glucosamine  (cytosol)
   Genes: murA [WP_006249690_1]

101. UDP-N-acetylenolpyruvoylglucosamine reductase, EC 1.3.1.98
   H+ + Nicotinamide adenine dinucleotide phosphate - reduced + UDP-N-acetyl-3-O-(1-carboxyvinyl)-D-glucosamine -> Nicotinamide adenine dinucleotide phosphate + UDP-N-acetylmuramate  (cytosol)
   Genes: WP_006253468.1

102. UDP-N-acetylmuramoyl-L-alanine synthetase, EC 6.3.2.8
   L-Alanine + ATP + UDP-N-acetylmuramate -> ADP + H+ + Phosphate + UDP-N-acetylmuramoyl-L-alanine  (cytosol)
   Genes: murC [WP_006249730_1]

103. UDP-N-acetylmuramoyl-L-alanyl-D-glutamate synthetase, EC 6.3.2.9
   ATP + D-Glutamate + UDP-N-acetylmuramoyl-L-alanine -> ADP + H+ + Phosphate + UDP-N-acetylmuramoyl-L-alanyl-D-glutamate  (cytosol)
   Genes: murD [WP_006249732_1]

104. UDP-N-acetylmuramoyl-L-alanyl-D-glutamyl-meso-2,6-diaminopimelate synthetase, EC 6.3.2.13
   Meso-2,6-Diaminoheptanedioate + ATP + UDP-N-acetylmuramoyl-L-alanyl-D-glutamate -> ADP + H+ + Phosphate + UDP-N-acetylmuramoyl-L-alanyl-D-gamma-glutamyl-meso-2,6-diaminopimelate  (cytosol)
   Genes: murE [WP_006249735_1]

105. Glucose-1-phosphate thymidylyltransferase, EC 2.7.7.24
   DTTP + D-Glucose 1-phosphate + H+ -> DTDPglucose + Diphosphate  (cytosol)

106. DTDPglucose 4,6-dehydratase, EC 4.2.1.46
   DTDPglucose -> DTDP-4-dehydro-6-deoxy-D-glucose + H2O  (cytosol)
   Genes: rfbB [WP_006249515_1]

107. DTDP-4-amino-4,6-dideoxy-D-glucose transaminase, EC 2.6.1.59
   DTDP-4-dehydro-6-deoxy-D-glucose + L-Glutamate -> 2-Oxoglutarate + DTDP-4-amino-4,6-dideoxy-D-galactose  (cytosol)

108. DTDP-4-amino-4,6-dideoxy-D-glucose acetyltransferase, EC 2.3.1.210
   Acetyl-CoA + DTDP-4-amino-4,6-dideoxy-D-galactose -> Coenzyme A + DTDP-4-acetamido-4,6-dideoxy-D-galactose + H+  (cytosol)
   Genes: rffC [WP_006248467_1]

109. DTDP-4-dehydrorhamnose 3,5-epimerase, EC 5.1.3.13
   DTDP-4-dehydro-6-deoxy-D-glucose -> DTDP-4-dehydro-6-deoxy-L-mannose  (cytosol)

110. DTDP-4-dehydrorhamnose reductase, EC 1.1.1.133
   DTDP-4-dehydro-6-deoxy-L-mannose + H+ + Nicotinamide adenine dinucleotide phosphate - reduced -> DTDP-L-rhamnose + Nicotinamide adenine dinucleotide phosphate  (cytosol)

111. UTP-glucose-1-phosphate uridylyltransferase (irreversible), EC 2.7.7.9
   D-Glucose 1-phosphate + H+ + UTP -> Diphosphate + UDPglucose  (cytosol)
   Genes: galU [WP_006248141_1]

112. Glutamine-fructose-6-phosphate transaminase, EC 2.6.1.16
   D-Fructose 6-phosphate + L-Glutamine -> D-Glucosamine 6-phosphate + L-Glutamate  (cytosol)
   Genes: glmS [WP_006249867_1]

113. Phosphoglucosamine mutase, EC 5.4.2.10
   D-Glucosamine 1-phosphate <-> D-Glucosamine 6-phosphate  (cytosol)
   Genes: glmM [WP_006249896_1]

114. Glutamate racemase, EC 5.1.1.3
   D-Glutamate <-> L-Glutamate  (cytosol)
   Genes: murI [WP_006248259_1]

115. Myo-inositol 1-phosphatase, EC 3.1.3.25
   H2O + 1D-myo-Inositol 1-phosphate -> Myo-Inositol + Phosphate  (cytosol)
   Genes: suhB [WP_006249901_1]

116. Phospholipase A (phosphatidylglycerol)
   H2O + 0.02 Phosphatidylglycerol (Ecoli) -> H+ + 0.36 Hexadecanoate (n-C16:0) + 0.07 Hexadecenoate (n-C16:1) + 0.5 Octadecenoate (n-C18:1) + 0.02 Tetradecanoate (n-C14:0) + 0.05 Tetradecenoate (n-C14:1) + 0.02 Acyl-glycerophosphoglycerol (E.coli)  (cytosol)

117. Lysophospholipase L (acyl-glycerophosphoglycerol)
   H2O + 0.02 Acyl-glycerophosphoglycerol (E.coli) -> Glycerophosphoglycerol + H+ + 0.36 Hexadecanoate (n-C16:0) + 0.07 Hexadecenoate (n-C16:1) + 0.5 Octadecenoate (n-C18:1) + 0.02 Tetradecanoate (n-C14:0) + 0.05 Tetradecenoate (n-C14:1)  (cytosol)

118. Undecaprenyl-diphosphatase
   H2O + Undecaprenyl diphosphate -> H+ + Phosphate + Undecaprenyl phosphate  (cytosol)
   Genes: CKG22_RS09020 [WP_006253614_1]

119. Undecaprenyl-diphosphatase (periplasm)
   H2O + Undecaprenyl diphosphate -> H+ + Phosphate + Undecaprenyl phosphate  (periplasm)
   Genes: CKG22_RS09020 [WP_006253614_1]

Genes: fabZ, fabA, fabG, fabB, CKG22_RS01125, CKG22_RS01115, CKG22_RS01285, WP_015586957.1, wecA, wecG, CKG22_RS02535, CKG22_RS06700, CKG22_RS08295, CKG22_RS00655, yciA, fadD, glmU, galU, glmS, murI, suhB, mraY, glmM, rffC, rfbB, murE, wecC, wecB, murA, murG, murD, murC, WP_006253468.1, CKG22_RS09020, murF